EMBL GEMs Tolumonas auensis DSM 9187: Citric Acid Cycle
Organism: Tolumonas auensis DSM 9187
13 reactions and 16 genes.
The model file names no subsystems; reactions are grouped by the subsystem or pathway that their identifiers have in BiGG, VMH, KEGG or MetaCyc, so a group may be only a fragment of its pathway.

- 2-Demethylmenaquinol 8 + Fumarate → 2-Demethylmenaquinone 8 + Succinate in the cytosol. Fumarate reductase (EC 1.3.99.1), encoded by WP_015879533.1 and WP_015879534.1 and WP_015879535.1 and WP_015879536.1.
- ATP + CoA + Succinate ⇌ ADP + Phosphate + Succinyl-CoA in the cytosol. Succinyl-CoA synthetase (ADP-forming) (EC 6.2.1.5), encoded by WP_015879292.1 and WP_015879293.1.
- Fumarate + H2O ⇌ L-Malate in the cytosol. Fumarase (EC 4.2.1.2), encoded by WP_015878659.1 or WP_015879595.1.
- L-Malate + NAD+ ⇌ H+ + NADH + Oxaloacetate in the cytosol. Malate dehydrogenase (EC 1.1.1.37), encoded by WP_015879592.1.
- Acetyl-CoA + H2O + Oxaloacetate → Citrate + CoA + H+ in the cytosol. Citrate synthase (EC 2.3.3.3), encoded by WP_015879296.1.
- Citrate ⇌ Isocitrate in the cytosol. Aconitase (EC 4.2.1.3), encoded by WP_015879605.1.
- Cis-Aconitate + H2O ⇌ Isocitrate in the cytosol. Aconitase (half-reaction B, Isocitrate hydro-lyase) (EC 4.2.1.3), encoded by WP_015879605.1.
- Isocitrate + NADP+ ⇌ 2-Oxoglutarate + CO2 + NADPH in the cytosol. Isocitrate dehydrogenase (NADP) (EC 1.1.1.42), encoded by WP_015879388.1.
- 2-Oxoglutarate + CoA + NAD+ → CO2 + NADH + Succinyl-CoA in the cytosol. 2-Oxogluterate dehydrogenase (EC 2.3.1.61), encoded by WP_015879294.1 and WP_015879617.1 and WP_041609870.1.
- Citrate ⇌ Cis-Aconitate + H2O in the cytosol. Aconitase (half-reaction A, Citrate hydro-lyase) (EC 4.2.1.3), encoded by WP_015879605.1.
- L-Malate + Ubiquinone-8 → Oxaloacetate + Ubiquinol-8 in the cytosol. Malate dehydrogenase (ubiquinone 8 as acceptor), encoded by WP_015878596.1.
- L-Malate + Menaquinone 8 → Menaquinol 8 + Oxaloacetate in the cytosol. Malate dehydrogenase (menaquinone 8 as acceptor), encoded by WP_015878596.1.
- Fumarate + Menaquinol 8 → Menaquinone 8 + Succinate in the cytosol. Fumarate reductase, encoded by WP_015879533.1 and WP_015879534.1 and WP_015879535.1 and WP_015879536.1.